Pentose and glucuronate interconversion in Cellulomonas terrae

Class: Carbohydrate metabolism. Proteins placed by automatic annotation (unreviewed entries).

Member: glucuronate isomerase (EC 5.3.1.12). Genes: CTE05_06390 (A0A511JGH0), uxaC (CTE05_14170, A0A511JIN1)
  D-glucuronate = D-fructuronate [RHEA:13049]
